One subsystem of EMBL GEMs Neorickettsia risticii str Illinois, a genome-scale metabolic model of Neorickettsia risticii str Illinois: 19 reactions and 7 genes.
The model file names no subsystems; reactions are grouped by the subsystem or pathway that their identifiers have in BiGG, VMH, KEGG or MetaCyc, so a group may be only a fragment of its pathway.

1. Acetaldehyde reversible transport
   Acetaldehyde [extracellular space] ⇌ Acetaldehyde [cytosol]
   Genes: none (spontaneous)

2. Alanine-Sodium symporter
   L-Alanine [extracellular space] + Sodium [extracellular space] → L-Alanine [cytosol] + Sodium [cytosol]
   Genes: WP_041351388.1

3. D arabinose reversible transport
   D Arabinose [extracellular space] ⇌ D Arabinose [cytosol]

4. Benzoate transport (diffusion)
   Benzoate [extracellular space] ⇌ Benzoate [cytosol]
   Genes: none (spontaneous)

5. Citrate transport via succinate antiport
   Succinate [cytosol] + Citrate [extracellular space] → Citrate [cytosol] + Succinate [extracellular space]

6. CO2 transporter via diffusion
   CO2 [extracellular space] ⇌ CO2 [cytosol]
   Genes: none (spontaneous)

7. H2O transport via diffusion
   H2O [extracellular space] ⇌ H2O [cytosol]
   Genes: none (spontaneous)

8. H2St
   Hydrogen sulfide [extracellular space] ⇌ Hydrogen sulfide [cytosol]
   Genes: none (spontaneous)

9. Potassium reversible transport  via proton symport
   H+ [extracellular space] + Potassium [extracellular space] → H+ [cytosol] + Potassium [cytosol]

10. L lysine reversible transport via proton symport
   H+ [extracellular space] + L-Lysine [extracellular space] → H+ [cytosol] + L-Lysine [cytosol]

11. L methionine reversible transport via proton symport
   H+ [extracellular space] + L-Methionine [extracellular space] ⇌ H+ [cytosol] + L-Methionine [cytosol]

12. Sodium proton antiporter  HNA is 11
   Sodium [cytosol] + H+ [extracellular space] → H+ [cytosol] + Sodium [extracellular space]
   Genes: WP_012779428.1 or WP_012779429.1 or WP_015816550.1

13. Ammonia reversible transport
   Ammonium [extracellular space] ⇌ Ammonium [cytosol]
   Genes: none (spontaneous)

14. O2 transport  diffusion
   O2 [extracellular space] ⇌ O2 [cytosol]
   Genes: none (spontaneous)

15. Orotic acid transport inout via proton symporter
   H+ [extracellular space] + Orotate [extracellular space] → H+ [cytosol] + Orotate [cytosol]

16. L proline reversible transport via proton symport
   H+ [extracellular space] + L-Proline [extracellular space] ⇌ H+ [cytosol] + L-Proline [cytosol]
   Genes: WP_015816565.1 or WP_015816614.1

17. Na+/Proline-L symporter
   Sodium [extracellular space] + L-Proline [extracellular space] → Sodium [cytosol] + L-Proline [cytosol]
   Genes: WP_015816565.1

18. SO4t4 2
   2 Sodium [extracellular space] + Sulfate [extracellular space] → 2 Sodium [cytosol] + Sulfate [cytosol]
   Genes: WP_015816041.1

19. Xanthosine transport in via proton symport
   H+ [extracellular space] + Xanthosine [extracellular space] ⇌ H+ [cytosol] + Xanthosine [cytosol]

Subsystem: Transport, extracellular